Target: Sema6c
Organism: Rattus norvegicus (translated from human by orthology)
Evidence: text mining, prediction, high-throughput screens or automatic expansion of pathway diagrams; not curated as such by hand
Identifier: Q9WTL3
Protein name: Semaphorin-6C

Text-mined or predicted regulation:
1. Transcription factors without a cited paper, each regulates transcription of Sema6c: A0A8I5ZMQ8, Egr1, Fos, Gata2, Hnf4a, Tfap2c, Zfp263 [PAZAR, DoRothEA confidence D]; Ep300 [ENCODE-distal]